L-serine biosynthesis in Sphaerotilus montanus

Class: Amino-acid biosynthesis. Proteins placed by automatic annotation (unreviewed entries).

Sub-pathway: L-serine from 3-phospho-D-glycerate
Step 2 of 3: phosphoserine transaminase (EC 2.6.1.52). Genes: serC (BDD16_000612, A0A7Y9QUL7)
  O-phospho-L-serine + 2-oxoglutarate = 3-phosphooxypyruvate + L-glutamate [RHEA:14329]
  4-(phosphooxy)-L-threonine + 2-oxoglutarate = (R)-3-hydroxy-2-oxo-4-phosphooxybutanoate + L-glutamate [RHEA:16573]
Step 3 of 3: phosphoserine phosphatase (EC 3.1.3.3). Genes: BDD16_004096 (A0A7Y9R0U3)
  O-phospho-L-serine + H2O = L-serine + phosphate [RHEA:21208]
  O-phospho-D-serine + H2O = D-serine + phosphate [RHEA:24873]
